Pathway: Glycosylphosphatidylinositol (GPI)-anchor biosynthesis - Dictyostelium purpureum (cellular slime mold)
KEGG pathway dpp00563
Organism: Dictyostelium purpureum (cellular slime mold) (Eukaryotes > Protists > Amoebozoa > Dictyostelia)
Derived from the reference map by orthology, which does not show that the pathway is active here.
Class: Metabolism > Glycan biosynthesis and metabolism

Reactions
  1-Phosphatidyl-D-myo-inositol => (GlcNAc)1 (Ino-P)1. UDP-N-acetyl-D-glucosamine + 1-Phosphatidyl-D-myo-inositol <=> UDP + G00143 (R05916, EC 2.4.1.198). Catalysed by phosphatidylinositol N-acetylglucosaminyltransferase subunit A: DICPUDRAFT_148633; phosphatidylinositol N-acetylglucosaminyltransferase subunit H: DICPUDRAFT_77082; phosphatidylinositol N-acetylglucosaminyltransferase subunit C: DICPUDRAFT_9137; dolichol phosphate-mannose biosynthesis regulatory protein: DICPUDRAFT_154679.
  (GlcNAc)1 (Ino-P)1 => (GlcN)1 (Ino-P)1. G00143 + H2O <=> G00144 + Acetate (R05917, EC 3.5.1.89). Catalysed by N-acetylglucosaminylphosphatidylinositol deacetylase: DICPUDRAFT_92416.
  (GlcN)1 (Ino(acyl)-P)1 (Man)1 <=> (GlcN)1 (Ino(acyl)-P)1 (Man)2. G00146 + Dolichyl phosphate D-mannose <=> G13128 + Dolichyl phosphate (R12350, EC 2.4.1.-). Catalysed by GPI mannosyltransferase 2: DICPUDRAFT_98471.
  (GlcN)1 (Ino(acyl)-P)1 (Man)3 (EtN)1 (P)1 => (GlcN)1 (Ino(acyl)-P)1 (Man)3 (EtN)2 (P)2. Phosphatidylethanolamine + G00149 <=> 1,2-Diacyl-sn-glycerol + G13044 (R08107, EC 2.7.-.-). Catalysed by GPI ethanolamine phosphate transferase 2/3 subunit F: DICPUDRAFT_83760.
  (GlcN)1 (Ino(acyl)-P)1 (Man)3 (EtN)2 (P)2 => (GlcN)1 (Ino(acyl)-P)1 (Man)3 (EtN)3 (P)3. Phosphatidylethanolamine + G13044 <=> 1,2-Diacyl-sn-glycerol + G13152 (R12702, EC 2.7.-.-). Catalysed by GPI ethanolamine phosphate transferase 2/3 subunit F: DICPUDRAFT_83760.
  C22964 => C22965. C22964 + Stearoyl-CoA <=> C22965 + CoA (R13396, EC 2.3.1.-). Catalysed by post-GPI attachment to proteins factor 2: DICPUDRAFT_28771.
  (GlcN)1 (Ino-P)1 => 6-(alpha-D-glucosaminyl)-1D-myo-inositol. G00144 + H2O <=> 6-(alpha-D-glucosaminyl)-1D-myo-inositol + Phosphatidate (R06623, EC 3.1.4.50). Catalysed by glycosylphosphatidylinositol phospholipase D: DICPUDRAFT_96554.
  (GlcN)1 (Ino(acyl)-P)1 (Man)4 (EtN)1 (P)1 + Phosphatidylethanolamine => (GlcN)1 (Ino(acyl)-P)1 (Man)4 (EtN)2 (P)2. Phosphatidylethanolamine + G00140 <=> 1,2-Diacyl-sn-glycerol + G00141 (R05923, EC 2.7.-.-). Catalysed by GPI ethanolamine phosphate transferase 2/3 subunit F: DICPUDRAFT_83760.
  (GlcN)1 (Ino(acyl)-P)1 (Man)4 (EtN)2 (P)2 + Phosphatidylethanolamine => (GlcN)1 (Ino(acyl)-P)1 (Man)4 (EtN)3 (P)3. Phosphatidylethanolamine + G00141 <=> 1,2-Diacyl-sn-glycerol + G00151 (R05924, EC 2.7.-.-). Catalysed by GPI ethanolamine phosphate transferase 2/3 subunit F: DICPUDRAFT_83760.
  Cerotoyl-CoA + C22967 => C22968. C22967 + Cerotoyl-CoA <=> C22968 + CoA (R13397). Catalysed by membrane-bound O-acyltransferase GUP1_2: DICPUDRAFT_157122.

Other genes on the map
  DICPUDRAFT_36512: hypothetical protein [K05290]
  DICPUDRAFT_54711: hypothetical protein [K05291]
  DICPUDRAFT_29464: hypothetical protein [K05292]
  DICPUDRAFT_147853: hypothetical protein [K05293]
